Pathway: Lysosome - Gaoshiqia hydrogeniformans
KEGG pathway ghy04142
Organism: Gaoshiqia hydrogeniformans (Prokaryotes > Bacteria > Bacteroidota > Gaoshiqia)
The steps and any description are KEGG's general ones. This genome's genes are matched to them by orthology.
Only part of this genome's gene assignments is listed here.
Class: Cellular Processes > Transport and catabolism

Lysosomes are membrane-delimited organelles in animal cells serving as the cell's main digestive compartment to which all sorts of macromolecules are delivered for degradation. They contain more than 40 hydrolases in an acidic environment (pH of about 5). After synthesis in the ER, lysosomal enzymes are decorated with mannose-6-phosphate residues, which are recognized by mannose-6-phosphate receptors in the trans-Golgi network. They are packaged into clathrin-coated vesicles and are transported to late endosomes. Substances for digestion are acquired by the lysosomes via a series of processes including endocytosis, phagocytosis, and autophagy.

Genes:
ACOIT5_14900: glycoside hydrolase family 2 protein [K01195; EC 3.2.1.31]
ACOIT5_13355: glycoside hydrolase family 30 protein [K01201; EC 3.2.1.45]
ACOIT5_07735: alpha-L-fucosidase [K01206; EC 3.2.1.51]
ACOIT5_14895: alpha-L-fucosidase [K01206; EC 3.2.1.51]
